L-arginine biosynthesis in Nocardioides piscis

Class: Amino-acid biosynthesis. Proteins placed by automatic annotation (unreviewed entries).

Sub-pathway: N(2)-acetyl-L-ornithine from L-glutamate
Step 1 of 4: amino-acid N-acetyltransferase (EC 2.3.1.1); glutamate N-acetyltransferase (EC 2.3.1.35). Genes: argJ (G7071_14275, A0A6G7YHX0)
  L-glutamate + acetyl-CoA = N-acetyl-L-glutamate + CoA + H(+) [RHEA:24292]
  N(2)-acetyl-L-ornithine + L-glutamate = N-acetyl-L-glutamate + L-ornithine [RHEA:15349]
Step 2 of 4: acetylglutamate kinase (EC 2.7.2.8). Genes: argB (G7071_14280, A0A6G7YIB0)
  N-acetyl-L-glutamate + ATP = N-acetyl-L-glutamyl 5-phosphate + ADP [RHEA:14629]
Step 3 of 4: N-acetyl-gamma-glutamyl-phosphate reductase (EC 1.2.1.38). Genes: argC (G7071_14265, A0A6G7YHY7)
  N-acetyl-L-glutamate 5-semialdehyde + phosphate + NADP(+) = N-acetyl-L-glutamyl 5-phosphate + NADPH + H(+) [RHEA:21588]
Step 4 of 4: acetylornithine transaminase (EC 2.6.1.11). Genes: argD (G7071_14285, A0A6G7YIE1)
  N(2)-acetyl-L-ornithine + 2-oxoglutarate = N-acetyl-L-glutamate 5-semialdehyde + L-glutamate [RHEA:18049]

Sub-pathway: carbamoyl phosphate from bicarbonate
Step 1 of 1: carbamoyl-phosphate synthase (glutamine-hydrolyzing) (EC 6.3.5.5). Genes: carA (G7071_14030, A0A6G7YHU8)
  hydrogencarbonate + L-glutamine + 2 ATP + H2O = carbamoyl phosphate + L-glutamate + 2 ADP + phosphate + 2 H(+) [RHEA:18633]
  L-glutamine + H2O = L-glutamate + NH4(+) [RHEA:15889]
Step 1 of 1: carbamoyl-phosphate synthase (glutamine-hydrolyzing) (EC 6.3.5.5); carbamoyl-phosphate synthase (ammonia) (EC 6.3.4.16). Genes: carB (G7071_14035, A0A6G7YHK2)
  hydrogencarbonate + L-glutamine + 2 ATP + H2O = carbamoyl phosphate + L-glutamate + 2 ADP + phosphate + 2 H(+) [RHEA:18633]
  hydrogencarbonate + NH4(+) + 2 ATP = carbamoyl phosphate + 2 ADP + phosphate + 2 H(+) [RHEA:18029]

Sub-pathway: L-arginine from L-ornithine and carbamoyl phosphate
Step 2 of 3: argininosuccinate synthase (EC 6.3.4.5). Genes: argG (G7071_14300, A0A6G7YI59)
  L-citrulline + L-aspartate + ATP = 2-(N(omega)-L-arginino)succinate + AMP + diphosphate + H(+) [RHEA:10932]
Step 3 of 3: argininosuccinate lyase (EC 4.3.2.1). Genes: argH (G7071_14305, A0A6G7YI13)
  2-(N(omega)-L-arginino)succinate = fumarate + L-arginine [RHEA:24020]

Not placed at a step:
Other members. Genes: argR (G7071_14295, A0A6G7YL22)
